Riboflavin biosynthesis in Shewanella benthica KT99

Class: Cofactor biosynthesis. Proteins placed by automatic annotation (unreviewed entries).

Sub-pathway: 2-hydroxy-3-oxobutyl phosphate from D-ribulose 5-phosphate
Step 1 of 1: 3,4-dihydroxy-2-butanone-4-phosphate synthase (EC 4.1.99.12). Genes: ribB (KT99_02141, A9D5H0), ribB (KT99_17266, A9D5U9)
  D-ribulose 5-phosphate = (2S)-2-hydroxy-3-oxobutyl phosphate + formate + H(+) [RHEA:18457]

Sub-pathway: 5-amino-6-(D-ribitylamino)uracil from GTP
Step 1 of 4: GTP cyclohydrolase II (EC 3.5.4.25). Genes: ribA (KT99_09748, A9DDP8)
  GTP + 4 H2O = 2,5-diamino-6-hydroxy-4-(5-phosphoribosylamino)-pyrimidine + formate + 2 phosphate + 3 H(+) [RHEA:23704]
Step 2 of 4: diaminohydroxyphosphoribosylaminopyrimidine deaminase (EC 3.5.4.26); 5-amino-6-(5-phosphoribosylamino)uracil reductase (EC 1.1.1.193). Genes: KT99_17276 (A9D5V4)
  2,5-diamino-6-hydroxy-4-(5-phosphoribosylamino)-pyrimidine + H2O + H(+) = 5-amino-6-(5-phospho-D-ribosylamino)uracil + NH4(+) [RHEA:21868]
  5-amino-6-(5-phospho-D-ribitylamino)uracil + NADP(+) = 5-amino-6-(5-phospho-D-ribosylamino)uracil + NADPH + H(+) [RHEA:17845]

Sub-pathway: riboflavin from 2-hydroxy-3-oxobutyl phosphate and 5-amino-6-(D-ribitylamino)uracil
Step 1 of 2: 6,7-dimethyl-8-ribityllumazine synthase (EC 2.5.1.78). Genes: ribH (KT99_17261, A9D5U7)
  (2S)-2-hydroxy-3-oxobutyl phosphate + 5-amino-6-(D-ribitylamino)uracil = 6,7-dimethyl-8-(1-D-ribityl)lumazine + phosphate + 2 H2O + H(+) [RHEA:26152]
